A KEGG organism pathway
Organism: Pseudoalteromonas viridis (Prokaryotes > Bacteria > other Gammaproteobacteria > Pseudoalteromonas)
The steps and any description are KEGG's general ones. This genome's genes are matched to them by orthology.

## Reaction sequence 1 (genes listed for only part of it)
Step 1: Acetyl-CoA + Oxaloacetate <=> Citrate. Citrate + CoA <=> Acetyl-CoA + H2O + Oxaloacetate (R00351, EC 2.3.3.1). Catalysed by citrate synthase: J5X90_16070.
Step 2: Citrate <=> cis-Aconitate. Citrate <=> cis-Aconitate + H2O (R01325, EC 4.2.1.3). Catalysed by aconitate hydratase 2 / 2-methylisocitrate dehydratase: acnB (J5X90_06230), J5X90_15600.
Step 3: cis-Aconitate <=> Isocitrate. Isocitrate <=> cis-Aconitate + H2O (R01900, EC 4.2.1.3). Catalysed by aconitate hydratase 2 / 2-methylisocitrate dehydratase: acnB, J5X90_15600.
Step 4: Isocitrate => Glyoxylate. Isocitrate <=> Succinate + Glyoxylate (R00479, EC 4.1.3.1). Catalysed by isocitrate/methylisocitrate lyase: J5X90_19655.
Step 5: Acetyl-CoA + Glyoxylate => (S)-Malate. Reaction R00472 or R00473 then R10612. No gene is listed for this step.
Step 6: (S)-Malate <=> Oxaloacetate. (S)-Malate + NAD+ <=> Oxaloacetate + NADH + H+ (R00342, EC 1.1.1.37). Catalysed by malate dehydrogenase: mdh (J5X90_09245).

## Further reactions
Acetyl-CoA => Acetoacetyl-CoA. 2 Acetyl-CoA <=> CoA + Acetoacetyl-CoA (R00238, EC 2.3.1.9). Catalysed by acetyl-CoA C-acetyltransferase: J5X90_16165.
Acetoacetyl-CoA => (R)-3-Hydroxybutanoyl-CoA. (R)-3-Hydroxybutanoyl-CoA + NADP+ <=> Acetoacetyl-CoA + NADPH + H+ (R01977, EC 1.1.1.36). Catalysed by acetoacetyl-CoA reductase: J5X90_00110.
2-Phosphoglycolate => Glycolate. 2-Phosphoglycolate + H2O <=> Glycolate + Orthophosphate (R01334, EC 3.1.3.18). Catalysed by phosphoglycolate phosphatase: J5X90_06670, J5X90_17105.
Hydrogen peroxide => Oxygen. 2 Hydrogen peroxide <=> Oxygen + 2 H2O (R00009, EC 1.11.1.6). Catalysed by catalase: J5X90_08790.
Glycine => L-Serine. 5,10-Methylenetetrahydrofolate + Glycine + H2O <=> Tetrahydrofolate + L-Serine (R00945, EC 2.1.2.1). Catalysed by glycine hydroxymethyltransferase: J5X90_00465, J5X90_06465.
Hydroxypyruvate => D-Glycerate. D-Glycerate + NAD+ <=> Hydroxypyruvate + NADH + H+ (R01388, EC 1.1.1.29, 1.1.1.81). Catalysed by glycerate dehydrogenase: J5X90_10660; glyoxylate/hydroxypyruvate reductase: J5X90_18015.
Hydroxypyruvate => D-Glycerate. D-Glycerate + NADP+ <=> Hydroxypyruvate + NADPH + H+ (R01392, EC 1.1.1.79, 1.1.1.81). Catalysed by glyoxylate/hydroxypyruvate reductase: J5X90_18015.
D-Glycerate => 3-Phospho-D-glycerate. ATP + D-Glycerate <=> ADP + 3-Phospho-D-glycerate (R01514, EC 2.7.1.31). Catalysed by D-glycerate 3-kinase: J5X90_16485.
Glycine => Ammonia. Glycine + Tetrahydrofolate + NAD+ <=> 5,10-Methylenetetrahydrofolate + Ammonia + CO2 + NADH + H+ (R01221, EC 1.4.1.27). Catalysed by glycine cleavage system P protein (glycine dehydrogenase): gcvP (J5X90_10725); dihydrolipoyl dehydrogenase: lpdA (J5X90_01445), J5X90_19290; glycine cleavage system T protein (aminomethyltransferase): gcvT (J5X90_10715); glycine cleavage system H protein: gcvH (J5X90_10720).
Glycolate <=> Glyoxylate. Glycolate + NADP+ <=> Glyoxylate + NADPH + H+ (R00465, EC 1.1.1.79). Catalysed by glyoxylate/hydroxypyruvate reductase: J5X90_18015.
Glycolate <=> Glyoxylate. Glycolate + NAD+ <=> Glyoxylate + NADH + H+ (R00717, EC 1.1.1.29). Catalysed by glycerate dehydrogenase: J5X90_10660.
L-Glutamate => L-Glutamine. ATP + L-Glutamate + Ammonia <=> ADP + Orthophosphate + L-Glutamine (R00253, EC 6.3.1.2). Catalysed by glutamine synthetase: glnA (J5X90_06305).
Acetate => Acetyl-CoA. ATP + Acetate + CoA <=> AMP + Diphosphate + Acetyl-CoA (R00235, EC 6.2.1.1). Catalysed by acetyl-CoA synthetase: acs (J5X90_08625).
4-Hydroxy-2-oxoglutarate <=> Pyruvate + Glyoxylate (R00470, EC 4.1.3.42). Catalysed by 2-dehydro-3-deoxyphosphogluconate aldolase / (4S)-4-hydroxy-2-oxoglutarate aldolase: J5X90_13755.
N-Formylderivatives => Formate. 10-Formyltetrahydrofolate + H2O <=> Formate + Tetrahydrofolate (R00944, EC 3.5.1.10). Catalysed by formyltetrahydrofolate deformylase: purU (J5X90_08635).

## Compounds on the reference map, across all species
Oxygen; CO2; Ammonia; Pyruvate; Acetyl-CoA; L-Glutamate; 2-Oxoglutarate; Hydrogen peroxide; Acetate; Oxaloacetate; Glycine; Succinate; Glyoxylate; Formate; L-Glutamine; L-Serine; Succinyl-CoA; Propanoyl-CoA; Glycerone phosphate; Butanoyl-CoA; (S)-Malate; Citrate; Glycolate; Hydroxypyruvate; 3-Phospho-D-glycerate; Oxalate; D-Glycerate; Glycolaldehyde; Isocitrate; Oxalyl-CoA; Acetoacetyl-CoA; cis-Aconitate; meso-Tartaric acid; 2-Phospho-D-glycerate; (S)-Methylmalonyl-CoA; Formyl-CoA; Crotonoyl-CoA; Pentanoyl-CoA; (R,R)-Tartaric acid; Dihydroxyfumarate; 2-Phosphoglycolate; 4-Hydroxy-2-oxoglutarate; 2-Hydroxy-3-oxopropanoate; D-Ribulose 1,5-bisphosphate; (R)-Methylmalonyl-CoA; Ethylene glycol; Mesaconate; 3-Ethylmalate; 3-Oxalomalate; 3-Propylmalate; Formyl phosphate; 2-Hydroxy-3-oxoadipate; 2-Hydroxy-3-oxosuccinate; trans-2,3-Epoxysuccinate; (R)-3-Hydroxybutanoyl-CoA; L-threo-3-Methylaspartate; L-Malyl-CoA; L-erythro-3-Methylmalyl-CoA; 2-Methylfumaryl-CoA; N-Formylderivatives; (2S)-Ethylmalonyl-CoA; (2S)-Methylsuccinyl-CoA; (2R)-Ethylmalonyl-CoA; D-Ribulose 1-phosphate

The pathway described above: Glyoxylate and dicarboxylate metabolism - Pseudoalteromonas viridis
KEGG pathway pvb00630
Class: Metabolism > Carbohydrate metabolism

## Modules complete in this genome
Glycine cleavage system (M00621)

## Related pathways
Glycolysis / Gluconeogenesis; Citrate cycle (TCA cycle); Pentose phosphate pathway; Ascorbate and aldarate metabolism; Fatty acid degradation; Purine metabolism; Alanine, aspartate and glutamate metabolism; Glycine, serine and threonine metabolism; Pyruvate metabolism; Carbon fixation by Calvin cycle; Vitamin B6 metabolism; Nitrogen metabolism
